MapMan bin: Protein homeostasis > ubiquitin-proteasome system > ubiquitin-fold protein deconjugation > ubiquitin deconjugation > UBP deubiquitinase activities
Species: Cucumis sativus
Database: MapMan bin assignment (MapMan store resource 536)
Identifier: 19.2.3.1.1
Parent bin: Protein homeostasis > ubiquitin-proteasome system > ubiquitin-fold protein deconjugation > ubiquitin deconjugation
Child terms with annotated genes: Protein homeostasis > ubiquitin-proteasome system > ubiquitin-fold protein deconjugation > ubiquitin deconjugation > UBP deubiquitinase activities > deubiquitinase (UBP1-2) (1); Protein homeostasis > ubiquitin-proteasome system > ubiquitin-fold protein deconjugation > ubiquitin deconjugation > UBP deubiquitinase activities > deubiquitinase (UBP25) (1); Protein homeostasis > ubiquitin-proteasome system > ubiquitin-fold protein deconjugation > ubiquitin deconjugation > UBP deubiquitinase activities > deubiquitinase (UBP26) (1); Protein homeostasis > ubiquitin-proteasome system > ubiquitin-fold protein deconjugation > ubiquitin deconjugation > UBP deubiquitinase activities > deubiquitinase (UBP27) (1); Protein homeostasis > ubiquitin-proteasome system > ubiquitin-fold protein deconjugation > ubiquitin deconjugation > UBP deubiquitinase activities > deubiquitinase (UBP3-4) (1); Protein homeostasis > ubiquitin-proteasome system > ubiquitin-fold protein deconjugation > ubiquitin deconjugation > UBP deubiquitinase activities > deubiquitinase (UBP5/8-11) (4); Protein homeostasis > ubiquitin-proteasome system > ubiquitin-fold protein deconjugation > ubiquitin deconjugation > UBP deubiquitinase activities > deubiquitinase (UBP6-7) (1); Protein homeostasis > ubiquitin-proteasome system > ubiquitin-fold protein deconjugation > ubiquitin deconjugation > UBP deubiquitinase activities > deubiquitinase (UBP12-13) (2); Protein homeostasis > ubiquitin-proteasome system > ubiquitin-fold protein deconjugation > ubiquitin deconjugation > UBP deubiquitinase activities > deubiquitinase (UBP15-21) (3); Protein homeostasis > ubiquitin-proteasome system > ubiquitin-fold protein deconjugation > ubiquitin deconjugation > UBP deubiquitinase activities > deubiquitinase (UBP22) (2); Protein homeostasis > ubiquitin-proteasome system > ubiquitin-fold protein deconjugation > ubiquitin deconjugation > UBP deubiquitinase activities > deubiquitinase (UBP23) (1); Protein homeostasis > ubiquitin-proteasome system > ubiquitin-fold protein deconjugation > ubiquitin deconjugation > UBP deubiquitinase activities > deubiquitinase (UBP24) (1)

Protein homeostasis > ubiquitin-proteasome system > ubiquitin-fold protein deconjugation > ubiquitin deconjugation > UBP deubiquitinase activities > deubiquitinase (UBP1-2) (1):
- csav3_3g010910

Protein homeostasis > ubiquitin-proteasome system > ubiquitin-fold protein deconjugation > ubiquitin deconjugation > UBP deubiquitinase activities > deubiquitinase (UBP25) (1):
- csav3_4g007730

Protein homeostasis > ubiquitin-proteasome system > ubiquitin-fold protein deconjugation > ubiquitin deconjugation > UBP deubiquitinase activities > deubiquitinase (UBP26) (1):
csav3_2g031540

Protein homeostasis > ubiquitin-proteasome system > ubiquitin-fold protein deconjugation > ubiquitin deconjugation > UBP deubiquitinase activities > deubiquitinase (UBP27) (1):
csav3_2g017830

Protein homeostasis > ubiquitin-proteasome system > ubiquitin-fold protein deconjugation > ubiquitin deconjugation > UBP deubiquitinase activities > deubiquitinase (UBP3-4) (1):
csav3_4g008890

Protein homeostasis > ubiquitin-proteasome system > ubiquitin-fold protein deconjugation > ubiquitin deconjugation > UBP deubiquitinase activities > deubiquitinase (UBP5/8-11) (4):
csav3_5g001580, csav3_1g013030, csav3_6g038640, csav3_3g038160

Protein homeostasis > ubiquitin-proteasome system > ubiquitin-fold protein deconjugation > ubiquitin deconjugation > UBP deubiquitinase activities > deubiquitinase (UBP6-7) (1):
- csav3_7g034900

Protein homeostasis > ubiquitin-proteasome system > ubiquitin-fold protein deconjugation > ubiquitin deconjugation > UBP deubiquitinase activities > deubiquitinase (UBP12-13) (2):
csav3_3g038420, csav3_4g023260

Protein homeostasis > ubiquitin-proteasome system > ubiquitin-fold protein deconjugation > ubiquitin deconjugation > UBP deubiquitinase activities > deubiquitinase (UBP15-21) (3):
csav3_4g036280, csav3_3g047940, csav3_2g030350

Protein homeostasis > ubiquitin-proteasome system > ubiquitin-fold protein deconjugation > ubiquitin deconjugation > UBP deubiquitinase activities > deubiquitinase (UBP22) (2):
- csav3_4g036430
- csav3_2g003240

Protein homeostasis > ubiquitin-proteasome system > ubiquitin-fold protein deconjugation > ubiquitin deconjugation > UBP deubiquitinase activities > deubiquitinase (UBP23) (1):
csav3_2g007460

Protein homeostasis > ubiquitin-proteasome system > ubiquitin-fold protein deconjugation > ubiquitin deconjugation > UBP deubiquitinase activities > deubiquitinase (UBP24) (1):
csav3_5g006240
